A KEGG organism pathway
Organism: Syngnathus scovelli (Gulf pipefish) (Eukaryotes > Animals > Fishes > other Teleostei)
Derived from the reference map by orthology, which does not show that the pathway is active here.

[Genes]
dntt (125978672): DNA nucleotidylexotransferase isoform X1 [K00977; EC 2.7.7.31]
poll (125968896): DNA polymerase lambda [K03512; EC 2.7.7.7, 4.2.99.-]
zgc:110269 (125985477): probable flap endonuclease 1 homolog [K04799; EC 3.1.-.-]
fen1 (125985750): flap endonuclease 1 [K04799; EC 3.1.-.-]
prkdc (125985671): DNA-dependent protein kinase catalytic subunit isoform X1 [K06642; EC 2.7.11.1]
lig4 (125988348): DNA ligase 4 [K10777; EC 6.5.1.1]
mre11a (125972798): double-strand break repair protein MRE11 [K10865]
rad50 (125982743): DNA repair protein RAD50 isoform X1 [K10866; EC 3.6.-.-]
xrcc6 (125991510): X-ray repair cross-complementing protein 6 isoform X1 [K10884]
xrcc5 (125973322): X-ray repair cross-complementing protein 5 [K10885]
xrcc4 (125979405): DNA repair protein XRCC4-like isoform X1 [K10886]
dclre1c (125991948): protein artemis isoform X1 [K10887; EC 3.1.-.-]
nhej1 (125988478): non-homologous end-joining factor 1 isoform X1 [K10980]

The pathway described above: Non-homologous end-joining - Syngnathus scovelli (Gulf pipefish)
KEGG pathway sscv03450
Class: Genetic Information Processing > Replication and repair
